Pathway: ABC transporters - Nitrincola iocasae
KEGG pathway nik02010
Organism: Nitrincola iocasae (Prokaryotes > Bacteria > other Gammaproteobacteria > Nitrincola)
Derived from the reference map by orthology, which does not show that the pathway is active here.
Class: Environmental Information Processing > Membrane transport

The ATP-binding cassette (ABC) transporters form one of the largest known protein families, and are widespread in bacteria, archaea, and eukaryotes. They couple ATP hydrolysis to active transport of a wide variety of substrates such as ions, sugars, lipids, sterols, peptides, proteins, and drugs. The structure of a prokaryotic ABC transporter usually consists of three components; typically two integral membrane proteins each having six transmembrane segments, two peripheral proteins that bind and hydrolyze ATP, and a periplasmic (or lipoprotein) substrate-binding protein. Many of the genes for the three components form operons as in fact observed in many bacterial and archaeal genomes. On the other hand, in a typical eukaryotic ABC transporter, the membrane spanning protein and the ATP-binding protein are fused, forming a multi-domain protein with the membrane-spanning domain (MSD) and the nucleotide-binding domain (NBD).

Interactions and regulation (reference wiring, genes placed by orthology):
Sulfate/Thiosulfate is linked to the complex of cysA + cysW + cysT + F5I99_11060 [cysP] (relation type not given).
Orthophosphate is linked to the complex of pstB/F5I99_18195 [pstB] + pstA + pstC/F5I99_18220 [pstC] + F5I99_18210 [pstS]/F5I99_18215 [pstS] (relation type not given).
Tungstate is linked to the complex of F5I99_06075 [tupC] + F5I99_06070 [tupB] + F5I99_06065 [tupA] (relation type not given).
Nitrate/Nitrite/Cyanate is linked to the complex of F5I99_10625 [nrtC] + F5I99_10630 [nrtB] + F5I99_10635 [nrtA] (relation type not given).
L-Glutamine is linked to the complex of glnQ + glnP + glnH (relation type not given).
Orthophosphoric monoester is linked to the complex of phnC + phnE + phnD (relation type not given).
Spermidine/Putrescine is linked to the complex of F5I99_09615 [potA]/F5I99_16365 [potA]/F5I99_17535 [potA] + F5I99_09620 [potB]/F5I99_16370 [potB]/F5I99_17540 [potB] + F5I99_09625 [potC]/F5I99_16375 [potC]/F5I99_17545 [potC] + F5I99_09610 [potD]/F5I99_16360 [potD]/F5I99_17550 [potD] (relation type not given).
Thiamine is linked to the complex of F5I99_16665 [thiQ] + F5I99_16670 [thiP] + F5I99_16675 [thiB] (relation type not given).
Fe3+ is linked to the complex of F5I99_05640 [afuC] group (F5I99_05640 [afuC], F5I99_08025 [afuC], F5I99_10020 [afuC], F5I99_18045 [afuC]) + F5I99_05650 [afuB] group (F5I99_05650 [afuB], F5I99_08030 [afuB], F5I99_10025 [afuB], F5I99_18040 [afuB]) + F5I99_05645 [afuA] group (F5I99_05645 [afuA], F5I99_08035 [afuA], F5I99_10030 [afuA], F5I99_18050 [afuA]) (relation type not given).
Molybdate is linked to the complex of modC/F5I99_18150 [modC] + modB + modA (relation type not given).
L-Amino acid is linked to the complex of F5I99_17035 [aapP] + F5I99_17040 [aapM] + F5I99_17045 [aapQ] + F5I99_17050 [aapJ] (relation type not given).
Lipoprotein is linked to the complex of F5I99_08295 [lolD] + F5I99_08290 [lolC_E_F] (relation type not given).
Putrescine is linked to the complex of F5I99_00570 [potI] + potA + F5I99_00555 [potF] + F5I99_00565 [potH] (relation type not given).
Lipopolysaccharide is linked to the complex of lptB + lptG + lptF (relation type not given).
Heme is linked to the complex of ccmA + ccmB + F5I99_14435 [ccmC] (relation type not given).
Betaine/Choline/L-Proline is linked to the complex of F5I99_09295 [opuA] + F5I99_09290 [opuBD]/F5I99_09300 [opuBD] + F5I99_09305 [opuC] (relation type not given).
L-Lysine/L-Arginine/L-Ornithine is linked to the complex of F5I99_09960 [putative lysine/arginine/ornithine/histidine/octopine transport system permease protein] + F5I99_09950 [putative lysine/arginine/ornithine/histidine/octopine transport system ATP-binding protein] + F5I99_09965 [putative lysine/arginine/ornithine/histidine/octopine transport system permease protein] + F5I99_09955 [putative lysine/arginine/ornithine/histidine/octopine transport system substrate-binding protein] (relation type not given).
L-Valine/L-Leucine/L-Isoleucine is linked to the complex of F5I99_07880 [livF]/F5I99_12670 [livF] + F5I99_07875 [livG]/F5I99_12675 [livG] + F5I99_07895 [livM]/F5I99_12660 [livM] + F5I99_07890 [livH]/F5I99_12665 [livH] + F5I99_07885 [livK]/F5I99_12655 [livK] (relation type not given).
D-Methionine is linked to the complex of F5I99_09245 [metN] + F5I99_09240 [metI] + F5I99_09235 [metQ] (relation type not given).
Urea is linked to the complex of urtE + urtD + urtC + urtB + urtA (relation type not given).
Phospholipid is linked to the complex of F5I99_02325 [mlaF]/F5I99_13765 [mlaF] + mlaE/F5I99_02320 [mlaE] + F5I99_13750 [mlaC] + mlaD/F5I99_02330 [mlaD] + F5I99_13745 [mlaB] (relation type not given).
Adenosine/Inosine/Uridine is linked to the complex of F5I99_18995 [bmpA] + F5I99_19010 [nupC] + F5I99_19000 [nupA] + F5I99_19005 [nupB] (relation type not given).
Zinc cation is linked to the complex of znuC/F5I99_08490 [znuC] + znuB/F5I99_08495 [znuB] + znuA/F5I99_08485 [znuA] (relation type not given).
Biotin is linked to the complex of F5I99_14210 [bioN] + F5I99_14205 [bioM] + F5I99_14215 [bioY] (relation type not given).
Biotin is linked to F5I99_14215 [bioY] (relation type not given).
sn-Glycerol 3-phosphate is linked to the complex of F5I99_10180 [ugpC]/F5I99_16160 [ugpC] + F5I99_10195 [ugpE]/F5I99_16165 [ugpE] + F5I99_10190 [ugpA]/F5I99_16170 [ugpA] + F5I99_10185 [ugpB]/F5I99_16175 [ugpB] (relation type not given).
Glycerol is linked to the complex of F5I99_14305 [glpS] + F5I99_14320 [glpQ] + F5I99_14315 [glpP] + F5I99_14330 [glpV] + F5I99_14310 [glpT] (relation type not given).

Genes:
F5I99_11060: sulfate ABC transporter substrate-binding protein [K02048]
cysT (F5I99_11055): sulfate/thiosulfate ABC transporter permease CysT [K02046]
cysW (F5I99_11050): sulfate ABC transporter permease subunit CysW [K02047]
cysA (F5I99_11045): sulfate ABC transporter ATP-binding protein [K02045; EC 7.3.2.3]
F5I99_06065: tungsten ABC transporter substrate-binding protein [K05772]
F5I99_06070: ABC transporter permease subunit [K05773]
F5I99_06075: energy-coupling factor ABC transporter ATP-binding protein [K06857; EC 7.3.2.6]
F5I99_10635: ABC transporter substrate-binding protein [K15576]
F5I99_10630: ABC transporter permease [K15577]
F5I99_10625: ABC transporter ATP-binding protein [K15578; EC 7.3.2.4]
modA (F5I99_00295): molybdate ABC transporter substrate-binding protein [K02020]
modA (F5I99_18160): molybdate ABC transporter substrate-binding protein [K02020]
modB (F5I99_00300): molybdate ABC transporter permease subunit [K02018]
modB (F5I99_18155): molybdate ABC transporter permease subunit [K02018]
modC (F5I99_00305): molybdenum ABC transporter ATP-binding protein [K02017; EC 7.3.2.5]
F5I99_18150: ABC transporter ATP-binding protein [K02017; EC 7.3.2.5]
F5I99_05645: ABC transporter substrate-binding protein [K02012]
F5I99_08035: ABC transporter substrate-binding protein [K02012]
F5I99_10030: iron ABC transporter substrate-binding protein [K02012]
F5I99_18050: putative 2-aminoethylphosphonate ABC transporter substrate-binding protein [K02012]
F5I99_05650: iron ABC transporter permease [K02011]
F5I99_08030: iron ABC transporter permease [K02011]
F5I99_10025: iron ABC transporter permease [K02011]
F5I99_18040: putative 2-aminoethylphosphonate ABC transporter permease subunit [K02011]
F5I99_05640: ABC transporter ATP-binding protein [K02010; EC 7.2.2.7]
F5I99_08025: ABC transporter ATP-binding protein [K02010; EC 7.2.2.7]
F5I99_10020: ABC transporter ATP-binding protein [K02010; EC 7.2.2.7]
F5I99_18045: putative 2-aminoethylphosphonate ABC transporter ATP-binding protein [K02010; EC 7.2.2.7]
F5I99_16675: thiamine ABC transporter substrate binding subunit [K02064]
F5I99_16670: ABC transporter permease subunit [K02063]
F5I99_16665: ATP-binding cassette domain-containing protein [K02062; EC 7.6.2.15]
F5I99_09610: extracellular solute-binding protein [K11069]
F5I99_16360: spermidine/putrescine ABC transporter substrate-binding protein [K11069]
F5I99_17550: extracellular solute-binding protein [K11069]
F5I99_09625: ABC transporter permease [K11070]
F5I99_16375: ABC transporter permease [K11070]
F5I99_17545: ABC transporter permease [K11070]
F5I99_09620: ABC transporter permease [K11071]
F5I99_16370: ABC transporter permease [K11071]
F5I99_17540: ABC transporter permease [K11071]
F5I99_09615: ABC transporter ATP-binding protein [K11072; EC 7.6.2.11]
F5I99_16365: ABC transporter ATP-binding protein [K11072; EC 7.6.2.11]
F5I99_17535: ABC transporter ATP-binding protein [K11072; EC 7.6.2.11]
F5I99_00555: polyamine ABC transporter substrate-binding protein [K11073]
F5I99_00570: ABC transporter permease subunit [K11074]
F5I99_00565: ABC transporter permease subunit [K11075]
potA (F5I99_00560): polyamine ABC transporter ATP-binding protein [K11076; EC 7.6.2.16]
F5I99_09305: ABC transporter substrate-binding protein [K05845]
F5I99_09290: ABC transporter permease [K05846]
F5I99_09300: ABC transporter permease [K05846]
F5I99_09295: ABC transporter ATP-binding protein [K05847; EC 7.6.2.9]
F5I99_13750: ABC transporter substrate-binding protein [K07323]
F5I99_02330: MCE family protein [K02067]
mlaD (F5I99_13755): outer membrane lipid asymmetry maintenance protein MlaD [K02067]
F5I99_02320: ABC transporter permease [K02066]
mlaE (F5I99_13760): lipid asymmetry maintenance ABC transporter permease subunit MlaE [K02066]
F5I99_13745: STAS domain-containing protein [K07122]
F5I99_02325: ATP-binding cassette domain-containing protein [K02065]
F5I99_13765: ATP-binding cassette domain-containing protein [K02065]
F5I99_18995: BMP family ABC transporter substrate-binding protein [K07335]
F5I99_19005: ABC transporter permease [K23535]
F5I99_19010: ABC transporter permease [K23536]
F5I99_19000: ATP-binding cassette domain-containing protein [K23537]
F5I99_14330: carbohydrate ABC transporter substrate-binding protein [K17321]
F5I99_14315: sugar ABC transporter permease [K17322]
F5I99_14320: carbohydrate ABC transporter permease [K17323]
F5I99_14305: ABC transporter ATP-binding protein [K17324]
F5I99_14310: ABC transporter ATP-binding protein [K17325]
F5I99_10185: ABC transporter substrate-binding protein [K05813]
F5I99_16175: ABC transporter substrate-binding protein [K05813]
F5I99_10190: sugar ABC transporter permease [K05814]
F5I99_16170: sugar ABC transporter permease [K05814]
F5I99_10195: carbohydrate ABC transporter permease [K05815]
F5I99_16165: carbohydrate ABC transporter permease [K05815]
F5I99_10180: ABC transporter ATP-binding protein [K05816; EC 7.6.2.10]
F5I99_16160: ABC transporter ATP-binding protein [K05816; EC 7.6.2.10]
F5I99_18210: phosphonate ABC transporter substrate-binding protein [K02040]
F5I99_18215: phosphate ABC transporter substrate-binding protein [K02040]
pstC (F5I99_18205): phosphate ABC transporter permease subunit PstC [K02037]
F5I99_18220: ABC transporter permease subunit [K02037]
pstA (F5I99_18200): phosphate ABC transporter permease PstA [K02038]
pstA (F5I99_18225): phosphate ABC transporter permease PstA [K02038]
F5I99_18195: phosphate ABC transporter ATP-binding protein [K02036; EC 7.3.2.1]
pstB (F5I99_18230): phosphate ABC transporter ATP-binding protein [K02036; EC 7.3.2.1]
phnD (F5I99_12625): phosphate/phosphite/phosphonate ABC transporter substrate-binding protein [K02044]
phnD (F5I99_18090): phosphate/phosphite/phosphonate ABC transporter substrate-binding protein [K02044]
phnE (F5I99_12630): phosphonate ABC transporter, permease protein PhnE [K02042]
phnE (F5I99_18075): phosphonate ABC transporter, permease protein PhnE [K02042]
phnE (F5I99_18080): phosphonate ABC transporter, permease protein PhnE [K02042]
phnC (F5I99_12620): phosphonate ABC transporter ATP-binding protein [K02041; EC 7.3.2.2]
phnC (F5I99_18085): phosphonate ABC transporter ATP-binding protein [K02041; EC 7.3.2.2]
glnH (F5I99_07705): glutamine ABC transporter substrate-binding protein GlnH [K10036]
glnP (F5I99_07710): glutamine ABC transporter permease GlnP [K10037]
glnQ (F5I99_07715): glutamine ABC transporter ATP-binding protein GlnQ [K10038; EC 7.4.2.1]
F5I99_17050: amino acid ABC transporter substrate-binding protein [K09969]
F5I99_17045: amino acid ABC transporter permease [K09970]
F5I99_17040: amino acid ABC transporter permease [K09971]
F5I99_17035: amino acid ABC transporter ATP-binding protein [K09972; EC 7.4.2.1]
F5I99_09955: ABC transporter substrate-binding protein [K23055]
F5I99_09960: ABC transporter permease [K23056]
F5I99_09965: ABC transporter permease [K23057]
F5I99_09950: ATP-binding cassette domain-containing protein [K23058; EC 7.4.2.1]
F5I99_07885: ABC transporter substrate-binding protein [K01999]
F5I99_12655: ABC transporter substrate-binding protein [K01999]
F5I99_07890: branched-chain amino acid ABC transporter permease [K01997]
F5I99_12665: branched-chain amino acid ABC transporter permease [K01997]
F5I99_07895: branched-chain amino acid ABC transporter permease [K01998]
F5I99_12660: branched-chain amino acid ABC transporter permease [K01998]
F5I99_07875: ABC transporter ATP-binding protein [K01995]
F5I99_12675: ABC transporter ATP-binding protein [K01995]
F5I99_07880: ABC transporter ATP-binding protein [K01996]
F5I99_12670: ABC transporter ATP-binding protein [K01996]
F5I99_09235: ABC transporter substrate-binding protein [K02073]
F5I99_09240: ABC transporter permease [K02072]
F5I99_09245: methionine ABC transporter ATP-binding protein [K02071]
urtA (F5I99_16695): urea ABC transporter substrate-binding protein [K11959]
urtB (F5I99_16700): urea ABC transporter permease subunit UrtB [K11960]
urtC (F5I99_16705): urea ABC transporter permease subunit UrtC [K11961]
urtD (F5I99_16710): urea ABC transporter ATP-binding protein UrtD [K11962]
urtE (F5I99_16715): urea ABC transporter ATP-binding subunit UrtE [K11963]
F5I99_09855: ABC transporter substrate-binding protein [K13893]
F5I99_09860: microcin C ABC transporter permease YejB [K13894]
F5I99_09865: ABC transporter permease [K13895]
F5I99_11995: ABC transporter ATP-binding protein [K13896]
znuA (F5I99_00150): zinc ABC transporter substrate-binding protein ZnuA [K09815]
F5I99_08485: ABC transporter substrate-binding protein [K09815]
znuB (F5I99_00135): zinc ABC transporter permease subunit ZnuB [K09816]
F5I99_08495: metal ABC transporter permease [K09816]
znuC (F5I99_00140): zinc ABC transporter ATP-binding protein ZnuC [K09817; EC 7.2.2.20]
F5I99_08490: metal ABC transporter ATP-binding protein [K09817; EC 7.2.2.20]
F5I99_14215: biotin transporter BioY [K03523]
F5I99_14210: energy-coupling factor transporter transmembrane protein EcfT [K16783]
F5I99_14205: ABC transporter ATP-binding protein [K16784; EC 7.6.2.-]
F5I99_08290: lipoprotein-releasing ABC transporter permease subunit [K09808]
F5I99_08295: ATP-binding cassette domain-containing protein [K09810; EC 7.6.2.-]
ccmD (F5I99_14430): heme exporter protein CcmD [K02196]
F5I99_14435: heme ABC transporter permease [K02195]
ccmB (F5I99_14440): heme exporter protein CcmB [K02194]
ccmA (F5I99_14445): cytochrome c biogenesis heme-transporting ATPase CcmA [K02193; EC 7.6.2.5]
lptF (F5I99_14715): LPS export ABC transporter permease LptF [K07091]
lptG (F5I99_14710): LPS export ABC transporter permease LptG [K11720]
lptB (F5I99_13790): LPS export ABC transporter ATP-binding protein [K06861; EC 7.5.2.5]
F5I99_17690: ABC transporter permease [K09811]
ftsE (F5I99_17695): cell division ATP-binding protein FtsE [K09812]
msbA (F5I99_17230): lipid A export permease/ATP-binding protein MsbA [K11085; EC 7.5.2.6]
F5I99_16335: ABC transporter ATP-binding protein [K18893]
F5I99_06800: type I secretion system permease/ATPase [K12541]
cydC (F5I99_09790): cysteine/glutathione ABC transporter ATP-binding protein/permease CydC [K16012]
cydD (F5I99_09795): thiol reductant ABC exporter subunit CydD [K16013]
macB (F5I99_08460): MacB family efflux pump subunit [K05685; EC 7.6.2.-]
